Proline biosynthesis in Candidatus Rhodoluna planktonica MWH-Dar1

Genome GCF_001854225.1 (Actinomycetota); 3 of 4 orthologous groups present.

- ProB, Glutamate 5-kinase (COG0263; EC 2.7.2.11): A4Z71_RS02795 (WP_070954436.1, 259 aa)
  L-glutamate + ATP = L-glutamyl 5-phosphate + ADP
- ProA, Gamma-glutamyl phosphate reductase (COG0014; EC 1.2.1.41): A4Z71_RS02800 (WP_070954437.1, 415 aa)
  L-glutamate 5-semialdehyde + phosphate + NADP(+) = L-glutamyl 5-phosphate + NADPH + H(+)
- ProC, Pyrroline-5-carboxylate reductase (COG0345; EC 1.5.1.2): A4Z71_RS00715 (WP_070955171.1, 262 aa)
  (1) L-proline + NAD(+) = (S)-1-pyrroline-5-carboxylate + NADH + 2 H(+). (2) L-proline + NADP(+) = (S)-1-pyrroline-5-carboxylate + NADPH + 2 H(+)
Not found in this genome: OCDMu (COG2423)
